Glyoxylate and dicarboxylate metabolism - Mucilaginibacter ginsenosidivorax
KEGG pathway mgk00630
Organism: Mucilaginibacter ginsenosidivorax (Prokaryotes > Bacteria > Bacteroidota > Mucilaginibacter)
The steps and any description are KEGG's general ones. This genome's genes are matched to them by orthology.
Class: Metabolism > Carbohydrate metabolism

Propanoyl-CoA metabolism, propanoyl-CoA => succinyl-CoA (module M00741, partly present):
1) Propanoyl-CoA => (S)-Methylmalonyl-CoA. ATP + Propanoyl-CoA + HCO3- <=> ADP + Orthophosphate + (S)-Methylmalonyl-CoA (R01859, EC 6.4.1.3). Catalysed by propionyl-CoA carboxylase beta subunit: FSB76_20445.
2) (S)-Methylmalonyl-CoA => (R)-Methylmalonyl-CoA. (R)-Methylmalonyl-CoA <=> (S)-Methylmalonyl-CoA (R02765, EC 5.1.99.1). Catalysed by methylmalonyl-CoA/ethylmalonyl-CoA epimerase: mce (FSB76_28695).
3) (R)-Methylmalonyl-CoA <=> Succinyl-CoA (R00833, EC 5.4.99.2). Catalysed by methylmalonyl-CoA mutase, N-terminal domain: FSB76_16985; methylmalonyl-CoA mutase, C-terminal domain: FSB76_06930.

Further reactions:
Acetyl-CoA => Acetoacetyl-CoA. 2 Acetyl-CoA <=> CoA + Acetoacetyl-CoA (R00238, EC 2.3.1.9). Catalysed by acetyl-CoA C-acetyltransferase: FSB76_04645.
(2S)-Ethylmalonyl-CoA <=> (2R)-Ethylmalonyl-CoA (R09979, EC 5.1.99.1). Catalysed by methylmalonyl-CoA/ethylmalonyl-CoA epimerase: mce.
2-Phosphoglycolate => Glycolate. 2-Phosphoglycolate + H2O <=> Glycolate + Orthophosphate (R01334, EC 3.1.3.18). Catalysed by phosphoglycolate phosphatase: FSB76_25820, FSB76_31100.
Hydrogen peroxide => Oxygen. 2 Hydrogen peroxide <=> Oxygen + 2 H2O (R00009, EC 1.11.1.6). Catalysed by catalase: FSB76_15865.
Glycine => L-Serine. 5,10-Methylenetetrahydrofolate + Glycine + H2O <=> Tetrahydrofolate + L-Serine (R00945, EC 2.1.2.1). Catalysed by glycine hydroxymethyltransferase: FSB76_18480.
Glycine => Ammonia. Glycine + Tetrahydrofolate + NAD+ <=> 5,10-Methylenetetrahydrofolate + Ammonia + CO2 + NADH + H+ (R01221, EC 1.4.1.27). Catalysed by glycine cleavage system P protein (glycine dehydrogenase): gcvP (FSB76_15390); dihydrolipoyl dehydrogenase: lpdA (FSB76_08505), lpdA (FSB76_25840); glycine cleavage system T protein (aminomethyltransferase): gcvT (FSB76_15130); glycine cleavage system H protein: gcvH (FSB76_15700).
Acetyl-CoA + Oxaloacetate <=> Citrate. Citrate + CoA <=> Acetyl-CoA + H2O + Oxaloacetate (R00351, EC 2.3.3.1). Catalysed by citrate synthase: FSB76_02910.
Citrate <=> cis-Aconitate. Citrate <=> cis-Aconitate + H2O (R01325, EC 4.2.1.3). Catalysed by aconitate hydratase: FSB76_18315.
cis-Aconitate <=> Isocitrate. Isocitrate <=> cis-Aconitate + H2O (R01900, EC 4.2.1.3). Catalysed by aconitate hydratase: FSB76_18315.
L-Glutamate => L-Glutamine. ATP + L-Glutamate + Ammonia <=> ADP + Orthophosphate + L-Glutamine (R00253, EC 6.3.1.2). Catalysed by glutamine synthetase: FSB76_25880, FSB76_27020, FSB76_27030.
Hydroxypyruvate <=> 2-Hydroxy-3-oxopropanoate (R01394, EC 5.3.1.22). Catalysed by hydroxypyruvate isomerase: FSB76_02700, FSB76_04935.
D-Glycerate => 2-Phospho-D-glycerate. D-Glycerate + ATP <=> 2-Phospho-D-glycerate + ADP (R08572, EC 2.7.1.165). Catalysed by glycerate 2-kinase: FSB76_29910.
Acetate => Acetyl-CoA. ATP + Acetate + CoA <=> AMP + Diphosphate + Acetyl-CoA (R00235, EC 6.2.1.1). Catalysed by acetyl-CoA synthetase: acs (FSB76_17875).
4-Hydroxy-2-oxoglutarate <=> Pyruvate + Glyoxylate (R00470, EC 4.1.3.42). Catalysed by 2-dehydro-3-deoxyphosphogluconate aldolase / (4S)-4-hydroxy-2-oxoglutarate aldolase: FSB76_31625.
N-Formylderivatives => Formate. 10-Formyltetrahydrofolate + H2O <=> Formate + Tetrahydrofolate (R00944, EC 3.5.1.10). Catalysed by formyltetrahydrofolate deformylase: purU (FSB76_08340).

Modules complete in this genome:
Glycine cleavage system (M00621)
